Organism: Aminipila butyrica. Proteins placed by automatic annotation (unreviewed entries).

Sub-pathway: IMP from 5-formamido-1-(5-phospho-D-ribosyl)imidazole-4-carboxamide
Step 1 of 1: IMP cyclohydrolase (EC 3.5.4.10); phosphoribosylaminoimidazolecarboxamide formyltransferase (EC 2.1.2.3). Genes: purH (Ami103574_15255, A0A858BYB0)
  IMP + H2O = 5-formamido-1-(5-phospho-D-ribosyl)imidazole-4-carboxamide [RHEA:18445]
  (6R)-10-formyltetrahydrofolate + 5-amino-1-(5-phospho-beta-D-ribosyl)imidazole-4-carboxamide = 5-formamido-1-(5-phospho-D-ribosyl)imidazole-4-carboxamide + (6S)-5,6,7,8-tetrahydrofolate [RHEA:22192]

Sub-pathway: N(1)-(5-phospho-D-ribosyl)glycinamide from 5-phospho-alpha-D-ribose 1-diphosphate
Step 1 of 2: amidophosphoribosyltransferase (EC 2.4.2.14). Genes: purF (Ami103574_15270, A0A858C0Q0)
  5-phospho-beta-D-ribosylamine + L-glutamate + diphosphate = 5-phospho-alpha-D-ribose 1-diphosphate + L-glutamine + H2O [RHEA:14905]
Step 2 of 2: phosphoribosylamine--glycine ligase (EC 6.3.4.13). Genes: purD (Ami103574_15250, A0A858C1R8)
  5-phospho-beta-D-ribosylamine + glycine + ATP = N(1)-(5-phospho-beta-D-ribosyl)glycinamide + ADP + phosphate + H(+) [RHEA:17453]

Sub-pathway: N(2)-formyl-N(1)-(5-phospho-D-ribosyl)glycinamide from N(1)-(5-phospho-D-ribosyl)glycinamide (10-formyl THF route)
Step 1 of 1: phosphoribosylglycinamide formyltransferase 1 (EC 2.1.2.2). Genes: purN (Ami103574_15260, A0A858BZJ3)
  N(1)-(5-phospho-beta-D-ribosyl)glycinamide + (6R)-10-formyltetrahydrofolate = N(2)-formyl-N(1)-(5-phospho-beta-D-ribosyl)glycinamide + (6S)-5,6,7,8-tetrahydrofolate + H(+) [RHEA:15053]

Sub-pathway: 5-amino-1-(5-phospho-D-ribosyl)imidazole from N(2)-formyl-N(1)-(5-phospho-D-ribosyl)glycinamide
Step 2 of 2: phosphoribosylformylglycinamidine cyclo-ligase (EC 6.3.3.1). Genes: purM (Ami103574_15265, A0A858BZA4)
  2-formamido-N(1)-(5-O-phospho-beta-D-ribosyl)acetamidine + ATP = 5-amino-1-(5-phospho-beta-D-ribosyl)imidazole + ADP + phosphate + H(+) [RHEA:23032]

Sub-pathway: 5-amino-1-(5-phospho-D-ribosyl)imidazole-4-carboxylate from 5-amino-1-(5-phospho-D-ribosyl)imidazole (N5-CAIR route)
Step 2 of 2: 5-(carboxyamino)imidazole ribonucleotide mutase (EC 5.4.99.18). Genes: purE (Ami103574_15280, A0A858BWV9)
  5-carboxyamino-1-(5-phospho-D-ribosyl)imidazole + H(+) = 5-amino-1-(5-phospho-D-ribosyl)imidazole-4-carboxylate [RHEA:13193]

Sub-pathway: 5-amino-1-(5-phospho-D-ribosyl)imidazole-4-carboxamide from 5-amino-1-(5-phospho-D-ribosyl)imidazole-4-carboxylate
Step 1 of 2: phosphoribosylaminoimidazolesuccinocarboxamide synthase (EC 6.3.2.6). Genes: purC (Ami103574_15275, A0A858C037)
  5-amino-1-(5-phospho-D-ribosyl)imidazole-4-carboxylate + L-aspartate + ATP = (2S)-2-[5-amino-1-(5-phospho-beta-D-ribosyl)imidazole-4-carboxamido]succinate + ADP + phosphate + 2 H(+) [RHEA:22628]
Step 2 of 2: adenylosuccinate lyase (EC 4.3.2.2). Genes: Ami103574_01665 (A0A858BSL4)
  N(6)-(1,2-dicarboxyethyl)-AMP = fumarate + AMP [RHEA:16853]
  (2S)-2-[5-amino-1-(5-phospho-beta-D-ribosyl)imidazole-4-carboxamido]succinate = 5-amino-1-(5-phospho-beta-D-ribosyl)imidazole-4-carboxamide + fumarate [RHEA:23920]

Pathway: IMP biosynthesis via de novo pathway (purine metabolism) in Aminipila butyrica.
